A KEGG organism pathway
Organism: Sphingobium fuliginis KK22 (Prokaryotes > Bacteria > Alphaproteobacteria > Sphingobium)
The steps and any description are KEGG's general ones. This genome's genes are matched to them by orthology.

[Reactions]
* Homogentisate => 4-Maleylacetoacetate. Homogentisate + Oxygen <=> 4-Maleylacetoacetate (R02519, EC 1.13.11.5). Catalysed by homogentisate 1,2-dioxygenase: H5V43_20430.
* 4-Maleylacetoacetate <=> 4-Fumarylacetoacetate (R03181, EC 5.2.1.2). Catalysed by maleylacetoacetate isomerase: maiA (H5V43_20420).
* 4-Fumarylacetoacetate => Fumarate + Acetoacetate. Acetoacetate + Fumarate <=> 4-Fumarylacetoacetate + H2O (R01364, EC 3.7.1.2). Catalysed by fumarylacetoacetase: fahA (H5V43_20425).
* 3-Vinylcatechol => 2-Hydroxy-6-oxoocta-2,4,7-trienoate. 3-Vinylcatechol + Oxygen <=> 2-Hydroxy-6-oxoocta-2,4,7-trienoate (R05404, EC 1.13.11.2). Catalysed by catechol 2,3-dioxygenase: H5V43_20610, H5V43_22315.
* 2-Hydroxy-6-oxoocta-2,4,7-trienoate => Acrylic acid + 2-Hydroxy-2,4-pentadienoate. 2-Hydroxy-6-oxoocta-2,4,7-trienoate + H2O <=> 2-Hydroxy-2,4-pentadienoate + Acrylic acid (R05362, EC 3.7.1.9). Catalysed by 2-hydroxymuconate-semialdehyde hydrolase: H5V43_22190, H5V43_22310.

The pathway described above: Styrene degradation - Sphingobium fuliginis KK22
KEGG pathway sbar00643
Class: Metabolism > Xenobiotics biodegradation and metabolism
